Coenzyme metabolism > iron-sulfur cluster assembly machinery > cytosolic CIA system > transfer phase
Trifolium pratense, MapMan bin assignment (PLAZA 5.0)

Identifier: 7.11.3.2
Parent bin: Coenzyme metabolism > iron-sulfur cluster assembly machinery > cytosolic CIA system
Child terms with annotated genes: Coenzyme metabolism > iron-sulfur cluster assembly machinery > cytosolic CIA system > transfer phase > assembly factor (CIA1) (1); Coenzyme metabolism > iron-sulfur cluster assembly machinery > cytosolic CIA system > transfer phase > carrier protein (CIA2/AE7) (3); Coenzyme metabolism > iron-sulfur cluster assembly machinery > cytosolic CIA system > transfer phase > assembly factor (MMS19) (3); Coenzyme metabolism > iron-sulfur cluster assembly machinery > cytosolic CIA system > transfer phase > assembly factor (NAR1) (1)

Coenzyme metabolism > iron-sulfur cluster assembly machinery > cytosolic CIA system > transfer phase > assembly factor (CIA1) (1):
- TPR.G19532

Coenzyme metabolism > iron-sulfur cluster assembly machinery > cytosolic CIA system > transfer phase > carrier protein (CIA2/AE7) (3):
TPR.G19456 TPR.G19472 TPR.G22284

Coenzyme metabolism > iron-sulfur cluster assembly machinery > cytosolic CIA system > transfer phase > assembly factor (MMS19) (3):
TPR.G18837 TPR.G18859 TPR.G6596

Coenzyme metabolism > iron-sulfur cluster assembly machinery > cytosolic CIA system > transfer phase > assembly factor (NAR1) (1):
- TPR.G32192
